itaconate degradation in Roseitalea porphyridii
Subsystem of Roseitalea-porphyridii (paromita98/RECONSTRUCTION-OF-GENOME-SCALE-METABOLIC-MODEL), a genome-scale metabolic model of Roseitalea porphyridii. It holds 4 reactions and 2 genes.

1. Succinate:CoA ligase (GDP-forming) (rxn00306_c0), EC 6.2.1.4
   CoA + GTP + Succinate -> Phosphate + GDP + Succinyl-CoA  (cytosol)
   Genes: NZ_CP036532_1_60803_61987 and NZ_CP036532_1_62009_62893

2. Succinate:CoA ligase (IDP-forming) (rxn00520_c0), EC 6.2.1.4
   CoA + Succinate + ITP -> Phosphate + Succinyl-CoA + IDP  (cytosol)
   Genes: NZ_CP036532_1_60803_61987 and NZ_CP036532_1_62009_62893

3. Itaconate:CoA ligase (IDP-forming) (rxn01733_c0), EC 6.2.1.4
   H+ + CoA + ITP + Itaconate <-> Phosphate + IDP + Itaconyl-CoA  (cytosol)
   Genes: NZ_CP036532_1_60803_61987 and NZ_CP036532_1_62009_62893

4. Itaconate:CoA ligase (GDP-forming) (rxn01732_c0), EC 6.2.1.4
   H+ + CoA + GTP + Itaconate <-> Phosphate + GDP + Itaconyl-CoA  (cytosol)
   Genes: NZ_CP036532_1_60803_61987 and NZ_CP036532_1_62009_62893